Riboflavin biosynthesis in Aliidiomarina minuta

Class: Cofactor biosynthesis. Proteins placed by automatic annotation (unreviewed entries).

Sub-pathway: 2-hydroxy-3-oxobutyl phosphate from D-ribulose 5-phosphate
Step 1 of 1: 3,4-dihydroxy-2-butanone-4-phosphate synthase (EC 4.1.99.12). Genes: ribB (CWE09_05765, A0A432W874)
  D-ribulose 5-phosphate = (2S)-2-hydroxy-3-oxobutyl phosphate + formate + H(+) [RHEA:18457]

Sub-pathway: 5-amino-6-(D-ribitylamino)uracil from GTP
Step 1 of 4: GTP cyclohydrolase II (EC 3.5.4.25). Genes: ribA (CWE09_07325, A0A432W8P4)
  GTP + 4 H2O = 2,5-diamino-6-hydroxy-4-(5-phosphoribosylamino)-pyrimidine + formate + 2 phosphate + 3 H(+) [RHEA:23704]
Step 2 of 4: diaminohydroxyphosphoribosylaminopyrimidine deaminase (EC 3.5.4.26); 5-amino-6-(5-phosphoribosylamino)uracil reductase (EC 1.1.1.193). Genes: ribD (CWE09_05770, A0A432W839)
  2,5-diamino-6-hydroxy-4-(5-phosphoribosylamino)-pyrimidine + H2O + H(+) = 5-amino-6-(5-phospho-D-ribosylamino)uracil + NH4(+) [RHEA:21868]
  5-amino-6-(5-phospho-D-ribitylamino)uracil + NADP(+) = 5-amino-6-(5-phospho-D-ribosylamino)uracil + NADPH + H(+) [RHEA:17845]

Sub-pathway: riboflavin from 2-hydroxy-3-oxobutyl phosphate and 5-amino-6-(D-ribitylamino)uracil
Step 1 of 2: 6,7-dimethyl-8-ribityllumazine synthase (EC 2.5.1.78). Genes: ribH (CWE09_11125, A0A432W4M0)
  (2S)-2-hydroxy-3-oxobutyl phosphate + 5-amino-6-(D-ribitylamino)uracil = 6,7-dimethyl-8-(1-D-ribityl)lumazine + phosphate + 2 H2O + H(+) [RHEA:26152]
